Redox homeostasis > ascorbate-based redox regulation > ascorbate metabolism > L-gulose and D-gluconorate biosynthesis pathways
Zostera marina, MapMan bin assignment (PLAZA 5.0)

Identifier: 10.5.6.2
Parent bin: Redox homeostasis > ascorbate-based redox regulation > ascorbate metabolism
Child terms with annotated genes: Redox homeostasis > ascorbate-based redox regulation > ascorbate metabolism > L-gulose and D-gluconorate biosynthesis pathways > L-gulono-1,4-lactone oxidase (GULLO) (8)

Redox homeostasis > ascorbate-based redox regulation > ascorbate metabolism > L-gulose and D-gluconorate biosynthesis pathways > L-gulono-1,4-lactone oxidase (GULLO) (8):
Zosma03g27690, Zosma06g24240, Zosma06g24230, Zosma03g27700, Zosma06g24310, Zosma06g01770, Zosma06g24320, Zosma06g24540
